L-lysine biosynthesis via DAP pathway in Lautropia mirabilis ATCC 51599

Class: Amino-acid biosynthesis. Proteins placed by automatic annotation (unreviewed entries).

Sub-pathway: (S)-tetrahydrodipicolinate from L-aspartate
Step 1 of 4: aspartate kinase (EC 2.7.2.4). Genes: HMPREF0551_0551 (E7RV39)
  L-aspartate + ATP = 4-phospho-L-aspartate + ADP [RHEA:23776]
Step 3 of 4: 4-hydroxy-tetrahydrodipicolinate synthase (EC 4.3.3.7). Genes: dapA (HMPREF0551_1064, E7RWK2)
  L-aspartate 4-semialdehyde + pyruvate = (2S,4S)-4-hydroxy-2,3,4,5-tetrahydrodipicolinate + H2O + H(+) [RHEA:34171]
Step 4 of 4: 4-hydroxy-tetrahydrodipicolinate reductase (EC 1.17.1.8). Genes: dapB (HMPREF0551_0390, E7RTX1)
  (S)-2,3,4,5-tetrahydrodipicolinate + NAD(+) + H2O = (2S,4S)-4-hydroxy-2,3,4,5-tetrahydrodipicolinate + NADH + H(+) [RHEA:35323]
  (S)-2,3,4,5-tetrahydrodipicolinate + NADP(+) + H2O = (2S,4S)-4-hydroxy-2,3,4,5-tetrahydrodipicolinate + NADPH + H(+) [RHEA:35331]

Sub-pathway: LL-2,6-diaminopimelate from (S)-tetrahydrodipicolinate (succinylase route)
Step 1 of 3: 2,3,4,5-tetrahydropyridine-2,6-dicarboxylate N-succinyltransferase (EC 2.3.1.117). Genes: dapD (HMPREF0551_0968, E7RVZ7)
  (S)-2,3,4,5-tetrahydrodipicolinate + succinyl-CoA + H2O = (S)-2-succinylamino-6-oxoheptanedioate + CoA [RHEA:17325]

Sub-pathway: DL-2,6-diaminopimelate from LL-2,6-diaminopimelate
Step 1 of 1: diaminopimelate epimerase (EC 5.1.1.7). Genes: dapF (HMPREF0551_2339, E7S075)
  (2S,6S)-2,6-diaminopimelate = meso-2,6-diaminopimelate [RHEA:15393]

Sub-pathway: L-lysine from DL-2,6-diaminopimelate
Step 1 of 1: diaminopimelate decarboxylase (EC 4.1.1.20). Genes: lysA (HMPREF0551_1875, E7RYW1)
  meso-2,6-diaminopimelate + H(+) = L-lysine + CO2 [RHEA:15101]
